EMBL GEMs Geminicoccus roseus DSM 18922: Fatty Acid Degradation
Organism: Geminicoccus roseus DSM 18922
3 reactions and 5 genes.
The model file names no subsystems; reactions are grouped by the subsystem or pathway that their identifiers have in BiGG, VMH, KEGG or MetaCyc, so a group may be only a fragment of its pathway.

1. Acyl-CoA dehydrogenase (butanoyl-CoA) (ACOAD1), EC 1.3.99.2
   Crotonoyl-CoA + H+ + NADH => Butanoyl-CoA + NAD+  (cytosol)
   Genes: WP_027133509.1 or WP_027134923.1

2. Acyl-CoA dehydrogenase (hexanoyl-CoA) (ACOAD2), EC 1.3.1.44
   H+ + Trans-Hex-2-enoyl-CoA + NADH => Hexanoyl-CoA (n-C6:0CoA) + NAD+  (cytosol)
   Genes: WP_027133509.1 or WP_027134923.1

3. Fatty acid  CoA ligase  tetradecanoate (FACOAL140)
   ATP + CoA + Tetradecanoate (n-C14:0) => AMP + Diphosphate + Tetradecanoyl-CoA (n-C14:0CoA)  (cytosol)
   Genes: WP_027135019.1 or WP_051328558.1 or WP_051329311.1